# RNA processing > organelle machinery > RNA homeostasis

Organism: Physcomitrium patens
Source: MapMan bin assignment (MapMan store resource 542)

RNA processing > organelle machinery > RNA homeostasis > ribonuclease activities (9):
- pp3c19_13480v3.1
- pp3c1_22150v3.1
- pp3c20_9790v3.1
- pp3c22_14530v3.1
- pp3c2_19900v3.1
- pp3c3_30330v3.1
- pp3c4_14910v3.1
- pp3c6_15550v3.1
- pp3s42_180v3.1

RNA processing > organelle machinery > RNA homeostasis > plastidial mRNA stabilisation (11):
- pp3c11_21930v3.1
- pp3c12_2390v3.1
- pp3c14_19380v3.1
- pp3c16_5890v3.1
- pp3c18_13010v3.1
- pp3c19_21190v3.1
- pp3c1_20310v3.1
- pp3c22_3230v3.1
- pp3c26_11100v3.1
- pp3c6_15900v3.1
- pp3c6_26210v3.1

Identifier: 16.6.3
Parent bin: RNA processing > organelle machinery
Child terms with annotated genes: RNA processing > organelle machinery > RNA homeostasis > ribonuclease activities (9); RNA processing > organelle machinery > RNA homeostasis > plastidial mRNA stabilisation (11)
